AMP biosynthesis via de novo pathway in Paenibacillus silvestris

Class: Purine metabolism. Proteins placed by automatic annotation (unreviewed entries).

Sub-pathway: AMP from IMP
Step 1 of 2: adenylosuccinate synthase (EC 6.3.4.4). Genes: purA (GQF01_03690, A0A6L8UTJ7), purA (GQF01_11380, A0A6L8UZ39)
  IMP + L-aspartate + GTP = N(6)-(1,2-dicarboxyethyl)-AMP + GDP + phosphate + 2 H(+) [RHEA:15753]
Step 2 of 2: adenylosuccinate lyase (EC 4.3.2.2). Genes: purB (GQF01_00605, A0A6L8URM6)
  N(6)-(1,2-dicarboxyethyl)-AMP = fumarate + AMP [RHEA:16853]
  (2S)-2-[5-amino-1-(5-phospho-beta-D-ribosyl)imidazole-4-carboxamido]succinate = 5-amino-1-(5-phospho-beta-D-ribosyl)imidazole-4-carboxamide + fumarate [RHEA:23920]
